A KEGG organism pathway
Organism: Seohaeicola sp. tig00000074 (Prokaryotes > Bacteria > Alphaproteobacteria > Seohaeicola)
The steps and any description are KEGG's general ones. This genome's genes are matched to them by orthology.
Only part of this genome's gene assignments is listed here.

[Reactions]
  L-Tryptophan => L-Formylkynurenine. L-Tryptophan + Oxygen <=> L-Formylkynurenine (R00678, EC 1.13.11.11). Catalysed by tryptophan 2,3-dioxygenase: kynA (ACMUJL_18840).
  3-Hydroxy-L-kynurenine => 3-Hydroxyanthranilate. 3-Hydroxy-L-kynurenine + H2O <=> 3-Hydroxyanthranilate + L-Alanine (R02668, EC 3.7.1.3). Catalysed by kynureninase: kynU (ACMUJL_18845).
  3-Hydroxyanthranilate => Cinnavalininate. 2 3-Hydroxyanthranilate + 4 Oxygen <=> Cinnavalininate + 2 Superoxide + 2 Hydrogen peroxide + 2 H+ (R02670, EC 1.11.1.21). Catalysed by catalase-peroxidase: katG (ACMUJL_04930).
  3-Indoleacetonitrile => (Indol-3-yl)acetamide. (Indol-3-yl)acetamide <=> 3-Indoleacetonitrile + H2O (R04020, EC 4.2.1.84). Catalysed by nitrile hydratase subunit alpha: nthA (ACMUJL_03025).
  L-Formylkynurenine => Formylanthranilate. L-Formylkynurenine + H2O <=> Formylanthranilate + L-Alanine (R03936, EC 3.7.1.3). Catalysed by kynureninase: kynU.
  L-Kynurenine => Anthranilate. L-Kynurenine + H2O <=> Anthranilate + L-Alanine (R00987, EC 3.7.1.3). Catalysed by kynureninase: kynU.
  2-Oxoadipate => Glutaryl-CoA. 2-Oxoadipate + CoA + NAD+ <=> Glutaryl-CoA + CO2 + NADH + H+ (R01933, EC 1.2.1.-). Catalysed by dihydrolipoyl dehydrogenase: lpdA (ACMUJL_02635), lpdA (ACMUJL_14900); 2-oxoglutarate dehydrogenase E2 component (dihydrolipoamide succinyltransferase): odhB (ACMUJL_14915).
  Acetoacetyl-CoA => Acetyl-CoA. 2 Acetyl-CoA <=> CoA + Acetoacetyl-CoA (R00238, EC 2.3.1.9). Catalysed by acetyl-CoA C-acetyltransferase: ACMUJL_12955.

The pathway described above: Tryptophan metabolism - Seohaeicola sp. tig00000074
KEGG pathway seoh00380
Class: Metabolism > Amino acid metabolism
